Glyoxylate and dicarboxylate metabolism in unclassified Christensenellaceae-Catabacteriaceae (metagenomic species pangenome msp_0751)
Subsystem of Gut microbiome atlas model msp_0751, a genome-scale metabolic model of unclassified Christensenellaceae-Catabacteriaceae (metagenomic species pangenome msp_0751). It holds 5 reactions.
The model file names no subsystems; reactions are grouped by the subsystem or pathway that their identifiers have in BiGG, VMH, KEGG or MetaCyc, so a group may be only a fragment of its pathway.

1. 4-Hydroxy-2-oxoglutarate glyoxylate-lyase, EC 4.1.3.16, 4.1.1.3, 4.1.2.14
   4-Hydroxy-2-oxoglutarate => Pyruvate + Glyoxalate  (cytosol)

2. glycolaldehyde:NAD+ oxidoreductase, EC 1.2.1.21
   H2O + NAD + Glycolaldehyde => NADH + 2 H+ + Glycolate  (cytosol)

3. (S)-2-Hydroxy-acid:oxygen 2-oxidoreductase, EC 1.1.3.15
   O2 + Glycolate => H2O2 + Glyoxalate  (cytosol)

4. 2-Phosphoglycolate phosphohydrolase, EC 3.1.3.18
   H2O + 2-Phosphoglycolate => Phosphate + H+ + Glycolate  (cytosol)

5. L-Glutamate:ferredoxin oxidoreductase (transaminating), EC 1.4.7.1
   2-Oxoglutarate + L-Glutamine + 2 H+ + 2 Reducedferredoxin => 2 L-Glutamate + 2 Oxidizedferredoxin  (cytosol)